ABC transporters - Acidihalobacter aeolianus
KEGG pathway aaeo02010
Organism: Acidihalobacter aeolianus (Prokaryotes > Bacteria > other Gammaproteobacteria > Acidihalobacter)
The steps and any description are KEGG's general ones. This genome's genes are matched to them by orthology.
Class: Environmental Information Processing > Membrane transport

The ATP-binding cassette (ABC) transporters form one of the largest known protein families, and are widespread in bacteria, archaea, and eukaryotes. They couple ATP hydrolysis to active transport of a wide variety of substrates such as ions, sugars, lipids, sterols, peptides, proteins, and drugs. The structure of a prokaryotic ABC transporter usually consists of three components; typically two integral membrane proteins each having six transmembrane segments, two peripheral proteins that bind and hydrolyze ATP, and a periplasmic (or lipoprotein) substrate-binding protein. Many of the genes for the three components form operons as in fact observed in many bacterial and archaeal genomes. On the other hand, in a typical eukaryotic ABC transporter, the membrane spanning protein and the ATP-binding protein are fused, forming a multi-domain protein with the membrane-spanning domain (MSD) and the nucleotide-binding domain (NBD).

Interactions and regulation (reference wiring, genes placed by orthology):
  Orthophosphate is linked to the complex of BJI67_06200 [pstB] + BJI67_06195 [pstA]/BJI67_14520 [pstA] + BJI67_06190 [pstC]/BJI67_14525 [pstC] + BJI67_06185 [pstS]/BJI67_14530 [pstS] (relation type not given).
  Molybdate/Tungstate is linked to the complex of BJI67_12170 [wtpB] + BJI67_12165 [wtpA] (relation type not given).
  L-Glutamine is linked to BJI67_03895 [glnH] (relation type not given).
  Capsular polysaccharide is linked to the complex of BJI67_10750 [kpsM] + BJI67_10745 [kpsT] + BJI67_10755 [kpsE] (relation type not given).
  Lipopolysaccharide is linked to the complex of BJI67_11310 [wzt] + BJI67_11315 [wzm] (relation type not given).
  Alkanesulfonate is linked to the complex of BJI67_00495 [ssuB]/BJI67_15320 [ssuB] + BJI67_00490 [ssuC] + BJI67_00485 [ssuA] (relation type not given).
  Spermidine/Putrescine is linked to the complex of BJI67_10445 [potA] + BJI67_10440 [potB] + BJI67_10430 [potD] (relation type not given).
  Fe3+ is linked to the complex of BJI67_01335 [afuC] + BJI67_01330 [afuB] + BJI67_01325 [afuA] (relation type not given).
  Molybdate is linked to the complex of BJI67_12175 [modC]/BJI67_12655 [modC] + BJI67_12650 [modB] + BJI67_12645 [modA] (relation type not given).
  Lipoprotein is linked to the complex of BJI67_08225 [lolD] + BJI67_08230 [lolC_E_F] (relation type not given).
  Putrescine is linked to BJI67_10435 [potI] (relation type not given).
  Lipopolysaccharide is linked to the complex of BJI67_13555 [lptB] + BJI67_06240 [lptG] + BJI67_06235 [lptF] (relation type not given).
  Betaine/Choline/L-Proline is linked to the complex of BJI67_14560 [proV] + BJI67_14565 [proW] + BJI67_14570 [proX] (relation type not given).
  L-Valine/L-Leucine/L-Isoleucine is linked to the complex of BJI67_01030 [livF]/BJI67_01485 [livF] + BJI67_01025 [livG]/BJI67_01480 [livG] + BJI67_01020 [livM]/BJI67_01495 [livM] + BJI67_01015 [livH]/BJI67_01490 [livH] + BJI67_01010 [livK] group (BJI67_01010 [livK], BJI67_01360 [livK], BJI67_01500 [livK], BJI67_01505 [livK]) (relation type not given).
  Phospholipid is linked to the complex of BJI67_10190 [mlaF]/BJI67_13510 [mlaF] + BJI67_10185 [mlaE]/BJI67_13505 [mlaE] + BJI67_13495 [mlaC] + BJI67_10195 [mlaD]/BJI67_13500 [mlaD] (relation type not given).
  Adenosine/Inosine/Uridine is linked to the complex of BJI67_02670 [bmpA] + BJI67_02665 [nupC] + BJI67_02655 [nupA] + BJI67_02660 [nupB] (relation type not given).
  Zinc cation is linked to the complex of znuC + BJI67_03740 [znuB] + BJI67_03725 [znuA] (relation type not given).

Genes:
  BJI67_12165: ABC transporter substrate-binding protein [K15495]
  BJI67_12170: sulfate ABC transporter permease [K15496]
  BJI67_00485: sulfonate ABC transporter substrate-binding protein [K15553]
  BJI67_00490: ABC transporter permease [K15554]
  BJI67_00495: hypothetical protein [K15555; EC 7.6.2.14]
  BJI67_15320: ABC transporter [K15555; EC 7.6.2.14]
  BJI67_12645: molybdate ABC transporter substrate-binding protein [K02020]
  BJI67_12650: molybdenum ABC transporter permease subunit [K02018]
  BJI67_12175: hypothetical protein [K02017; EC 7.3.2.5]
  BJI67_12655: molybdenum ABC transporter ATP-binding protein [K02017; EC 7.3.2.5]
  BJI67_01325: hypothetical protein [K02012]
  BJI67_01330: hypothetical protein [K02011]
  BJI67_01335: hypothetical protein [K02010; EC 7.2.2.7]
  BJI67_10430: ABC transporter substrate-binding protein [K11069]
  BJI67_10440: spermidine/putrescine ABC transporter permease [K11071]
  BJI67_10445: hypothetical protein [K11072; EC 7.6.2.11]
  BJI67_10435: hypothetical protein [K11074]
  BJI67_14570: hypothetical protein [K02002]
  BJI67_14565: glycine/betaine ABC transporter [K02001]
  BJI67_14560: glycine/betaine ABC transporter ATP-binding protein [K02000; EC 7.6.2.9]
  BJI67_13495: hypothetical protein [K07323]
  BJI67_10195: hypothetical protein [K02067]
  BJI67_13500: outer membrane lipid asymmetry maintenance protein MlaD [K02067]
  BJI67_10185: hypothetical protein [K02066]
  BJI67_13505: ABC transporter permease [K02066]
  BJI67_10190: ABC transporter ATP-binding protein [K02065]
  BJI67_13510: ABC transporter ATP-binding protein [K02065]
  BJI67_02670: BMP family ABC transporter substrate-binding protein [K07335]
  BJI67_02660: hypothetical protein [K23535]
  BJI67_02665: ABC transporter permease [K23536]
  BJI67_02655: hypothetical protein [K23537]
  BJI67_06185: phosphate ABC transporter substrate-binding protein PstS [K02040]
  BJI67_14530: phosphate ABC transporter substrate-binding protein PstS [K02040]
  BJI67_06190: phosphate ABC transporter permease subunit PstC [K02037]
  BJI67_14525: phosphate ABC transporter permease subunit PstC [K02037]
  BJI67_06195: phosphate ABC transporter, permease protein PstA [K02038]
  BJI67_14520: phosphate ABC transporter, permease protein PstA [K02038]
  BJI67_06200: phosphate ABC transporter ATP-binding protein [K02036; EC 7.3.2.1]
  BJI67_03895: hypothetical protein [K10036]
  BJI67_01010: ABC transporter substrate-binding protein [K01999]
  BJI67_01360: hypothetical protein [K01999]
  BJI67_01500: hypothetical protein [K01999]
  BJI67_01505: hypothetical protein [K01999]
  BJI67_01015: inner-membrane translocator [K01997]
  BJI67_01490: ABC transporter permease [K01997]
  BJI67_01020: inner-membrane translocator [K01998]
  BJI67_01495: ABC transporter permease [K01998]
  BJI67_01025: ABC transporter ATP-binding protein [K01995]
  BJI67_01480: ABC transporter ATP-binding protein [K01995]
  BJI67_01030: ABC transporter ATP-binding protein [K01996]
  BJI67_01485: ABC transporter ATP-binding protein [K01996]
  BJI67_03725: hypothetical protein [K09815]
  BJI67_03740: hypothetical protein [K09816]
  znuC (BJI67_03735): zinc ABC transporter ATP-binding protein ZnuC [K09817; EC 7.2.2.20]
  BJI67_10755: capsule biosynthesis protein [K10107]
  BJI67_10750: sugar ABC transporter permease [K09688]
  BJI67_10745: ATP-binding protein [K09689; EC 7.6.2.12]
  BJI67_11315: hypothetical protein [K09690]
  BJI67_11310: ABC transporter ATP-binding protein [K09691; EC 7.5.2.14]
  BJI67_08230: cell division protein FtsX [K09808]
  BJI67_08225: lipoprotein releasing system, ATP-binding protein [K09810; EC 7.6.2.-]
  BJI67_06235: LPS export ABC transporter permease LptF [K07091]
  BJI67_06240: LPS export ABC transporter permease LptG [K11720]
  BJI67_13555: LPS export ABC transporter ATP-binding protein [K06861; EC 7.5.2.5]
  BJI67_14670: cell division protein [K09811]
  BJI67_14665: cell division ATP-binding protein FtsE [K09812]
  BJI67_08195: lipid A export permease/ATP-binding protein MsbA [K11085; EC 7.5.2.6]
  BJI67_00695: ABC transporter [K13409]
  BJI67_08620: thiol reductant ABC exporter subunit CydC [K16012]
  BJI67_08615: thiol reductant ABC exporter subunit CydD [K16013]
  BJI67_10225: ABC transporter ATP-binding protein [K02471]

Compounds on the reference map, across all species:
Orthophosphate; L-Glutamate; D-Glucose; Heme; Manganese; Glycine; Zinc cation; L-Alanine; L-Lysine; L-Aspartate; Glutathione; Sulfate; L-Arginine; L-Glutamine; L-Serine; Copper; L-Ornithine; L-Phenylalanine; Urea; Nitrite; Sucrose; sn-Glycerol 3-phosphate; D-Fructose; Oligopeptide; Dipeptide; Choline; Glycerol; Biotin; D-Ribose; L-Leucine; Putrescine; L-Histidine; myo-Inositol; N-Acetyl-D-glucosamine; L-Proline; L-Amino acid; D-Mannose; Cobalt ion; D-Xylose; L-Valine; Cellobiose; L-Threonine; Maltose; Adenosine; Lactose; Nitrate; Taurine; Riboflavin; L-Arabinose; HCO3-; Nickel; Inosine; Uridine; Spermidine; Thiosulfate; Deoxyguanosine; D-Galacturonate; Lipopolysaccharide; Thiamine; Xylitol; Guanosine; Mannitol; L-Isoleucine; 5-Aminolevulinate; Pectate; Cytidine; Carnitine; L-Cystine; Raffinose; Erythritol; Deoxyuridine; Deoxyadenosine; Betaine; D-Sorbitol; D-Methionine; Phospholipid; Deoxycytidine; Choline sulfate; Cyclomaltodextrin; alpha,alpha-Trehalose; Orthophosphoric monoester; Hydroxyproline; Inositol 1-phosphate; 4-Trimethylammoniobutanoate; 4-Amino-5-hydroxymethyl-2-methylpyrimidine; Sodium cation; Cyanate; D-Allose; Phthalate; Xylobiose; Bacitracin; Chitobiose; Nopaline; D-Rhamnose; Xanthosine; Lipoprotein; Maltotriose; Maltodextrin; Oleandomycin; Isomaltotriose; Digalacturonate; 2-Aminoethylphosphonate; Galactose oligosaccharide; Methyl beta-D-galactoside; (E)-4-(Trimethylammonio)but-2-enoate; Octopine; Ciprofloxacin; Melibiose; Deoxyinosine; Vitamin B12; Fe(III)hydroxamate; Fe(III)dicitrate; Fe-enterobactin; Molybdate; Norfloxacin; Capsular polysaccharide; Lipo-oligosaccharide; Teichoic acid; Hemine; Sparfloxacin; Moxifloxacin; Polymyxin B; Colistin sulfate; Fe2+; Fe3+; Alkanesulfonate; Coelichelin; AI-2; Mannopine; Nickel(2+); N-Formyl-4-amino-5-aminomethyl-2-methylpyrimidine; alpha-1,5-L-Arabinobiose; alpha-1,5-L-Arabinotriose; alpha-1,5-L-Arabinotetraose; Aldotetraouronic acid; Tungstate; D-Galactofuranose; S-Methyl-L-cysteine; Maltotetraose
